Pathway: Carbapenem biosynthesis - Streptomyces durmitorensis
KEGG pathway sdur00332
Organism: Streptomyces durmitorensis (Prokaryotes > Bacteria > Actinomycetota > Streptomyces)
The steps and any description are KEGG's general ones. This genome's genes are matched to them by orthology.
Class: Metabolism > Biosynthesis of other secondary metabolites

Carbapenems are broad-spectrum beta-lactam antibiotics, which are often considered as the antibiotics of last resort. A naturally occurring carbapenem, thienamycin, was first discovered in Streptomyces cattleya. This diagram shows how a simple carbapenem, carbapenem-3-carboxylate, is synthesized from malonyl-CoA and pyrroline-5-carboxylate. For structurally complex carbapenems, such as thienamycin, olivanic acid, epi-thienamycin and carbapenems of the OA-6129 group, uncertainty remains about the mechanism and timing for the inversion of the C-5 carbapenam bridgehead, the desaturation of the C-2/C-3 bond and the attachment of the C-2 and C-6 side chains.

## Reactions
* L-Glutamate => L-Glutamyl 5-phosphate. ATP + L-Glutamate <=> ADP + L-Glutamyl 5-phosphate (R00239, EC 2.7.2.11). Catalysed by glutamate 5-kinase: proB (M4V62_27830).
* L-Glutamyl 5-phosphate => L-Glutamate 5-semialdehyde. L-Glutamate 5-semialdehyde + Orthophosphate + NADP+ <=> L-Glutamyl 5-phosphate + NADPH + H+ (R03313, EC 1.2.1.41). Catalysed by glutamate-5-semialdehyde dehydrogenase: M4V62_27840.

## Compounds on the reference map, across all species
CoA; L-Glutamate; Malonyl-CoA; L-Cysteine; L-Proline; Pantetheine; Pantetheine 4'-phosphate; L-Glutamate 5-semialdehyde; L-Glutamyl 5-phosphate; (S)-1-Pyrroline-5-carboxylate; Thienamycin; (5R)-Carbapen-2-em-3-carboxylate; Epithienamycin E; (2S,5S)-trans-Carboxymethylproline; (3S,5S)-Carbapenam-3-carboxylic acid; 8-Dehydroxythienamycin; Northienamycin; OA-6129 B1; OA-6129 B2; N-Acetylthienamycin; Epithienamycin F; OA-6129 A; OA-6129 C; MM 4550; Deacetylepithienamycin F; C20817; C20818; C20819; 2,3-Dihydrothienamycin; C20821; C20822; C20823

## Related pathways
* Arginine and proline metabolism
